Pathway: Glycerophospholipid metabolism - Pseudomonas yamanorum
KEGG pathway pym00564
Organism: Pseudomonas yamanorum (Prokaryotes > Bacteria > other Gammaproteobacteria > Pseudomonas)
Derived from the reference map by orthology, which does not show that the pathway is active here.
Class: Metabolism > Lipid metabolism

## Phosphatidylethanolamine (PE) biosynthesis, PA => PS => PE (module M00093, complete in this genome)
1. Phosphatidate => CDP-diacylglycerol. CTP + Phosphatidate <=> Diphosphate + CDP-diacylglycerol (R01799, EC 2.7.7.41). Catalysed by phosphatidate cytidylyltransferase: AK972_4717, AK972_5962.
2. CDP-diacylglycerol => Phosphatidylserine. CDP-diacylglycerol + L-Serine <=> CMP + Phosphatidylserine (R01800, EC 2.7.8.8). Catalysed by CDP-diacylglycerol---serine O-phosphatidyltransferase: AK972_2711; CDP-diacylglycerol---serine O-phosphatidyltransferase: AK972_5111.
3. Phosphatidylserine => Phosphatidylethanolamine. Phosphatidylserine <=> Phosphatidylethanolamine + CO2 (R02055, EC 4.1.1.65). Catalysed by phosphatidylserine decarboxylase: AK972_5414.

## Further reactions
1,2-Diacyl-sn-glycerol => Phosphatidate. ATP + 1,2-Diacyl-sn-glycerol <=> ADP + Phosphatidate (R02240, EC 2.7.1.107). Catalysed by diacylglycerol kinase (ATP): AK972_1015.
Phosphatidylcholine => Choline phosphate + 1,2-Diacyl-sn-glycerol. Phosphatidylcholine + H2O <=> 1,2-Diacyl-sn-glycerol + Choline phosphate (R01312, EC 3.1.4.3). Catalysed by phospholipase C: AK972_3609.
sn-Glycero-3-phosphocholine => sn-Glycerol 3-phosphate + Choline. sn-Glycero-3-phosphocholine + H2O <=> Choline + sn-Glycerol 3-phosphate (R01030, EC 3.1.4.46). Catalysed by glycerophosphoryl diester phosphodiesterase: AK972_1256, AK972_3989, AK972_4226.
sn-Glycerol 3-phosphate <=> Glycerone phosphate. sn-Glycerol 3-phosphate + NAD+ <=> Glycerone phosphate + NADH + H+ (R00842, EC 1.1.1.94). Catalysed by glycerol-3-phosphate dehydrogenase (NAD(P)+): AK972_1601.
1-Acyl-sn-glycerol 3-phosphate => Phosphatidate. Phosphatidate + CoA <=> 1-Acyl-sn-glycerol 3-phosphate + Acyl-CoA (R02241, EC 2.3.1.51). Catalysed by 1-acyl-sn-glycerol-3-phosphate acyltransferase: AK972_1420, AK972_5923.
sn-Glycerol 3-phosphate <=> Glycerone phosphate. sn-Glycerol 3-phosphate + NADP+ <=> Glycerone phosphate + NADPH + H+ (R00844, EC 1.1.1.94). Catalysed by glycerol-3-phosphate dehydrogenase (NAD(P)+): AK972_1601.
sn-Glycerol 3-phosphate <=> Glycerone phosphate. sn-Glycerol 3-phosphate + FAD <=> Glycerone phosphate + FADH2 (R00848, EC 1.1.5.3). Catalysed by glycerol-3-phosphate dehydrogenase: AK972_0946.
sn-Glycerol 3-phosphate => 1-Acyl-sn-glycerol 3-phosphate. sn-Glycerol 3-phosphate + Acyl-CoA <=> 1-Acyl-sn-glycerol 3-phosphate + CoA (R00851, EC 2.3.1.15). Catalysed by glycerol-3-phosphate O-acyltransferase: AK972_4738.
sn-Glycerol 3-phosphate => 1-Acyl-sn-glycerol 3-phosphate. Acyl phosphate + sn-Glycerol 3-phosphate <=> 1-Acyl-sn-glycerol 3-phosphate + Orthophosphate (R12241, EC 2.3.1.275). Catalysed by acyl phosphate:glycerol-3-phosphate acyltransferase: AK972_0345.
Phosphatidylethanolamine => Ethanolamine phosphate + 1,2-Diacyl-sn-glycerol. Phosphatidylethanolamine + H2O <=> 1,2-Diacyl-sn-glycerol + Ethanolamine phosphate (R02052, EC 3.1.4.3). Catalysed by phospholipase C: AK972_3609.
Ethanolamine <=> Acetaldehyde. Ethanolamine <=> Acetaldehyde + Ammonia (R00749, EC 4.3.1.7). Catalysed by ethanolamine ammonia-lyase large subunit: AK972_0483; ethanolamine ammonia-lyase small subunit: AK972_0482.
sn-Glycero-3-phosphoethanolamine => Ethanolamine + sn-Glycerol 3-phosphate. sn-Glycero-3-phosphoethanolamine + H2O <=> Ethanolamine + sn-Glycerol 3-phosphate (R01470, EC 3.1.4.46). Catalysed by glycerophosphoryl diester phosphodiesterase: AK972_1256, AK972_3989, AK972_4226.
CDP-diacylglycerol => Phosphatidate. CDP-diacylglycerol + H2O <=> CMP + Phosphatidate (R01797, EC 3.6.1.26). Catalysed by CDP-diacylglycerol pyrophosphatase: AK972_2939.
CDP-diacylglycerol => Phosphatidylglycerophosphate. CDP-diacylglycerol + sn-Glycerol 3-phosphate <=> CMP + Phosphatidylglycerophosphate (R01801, EC 2.7.8.5). Catalysed by CDP-diacylglycerol---glycerol-3-phosphate 3-phosphatidyltransferase: AK972_2109.
Phosphatidylglycerol => 1,2-Diacyl-sn-glycerol + 1,2-Diacyl-sn-glycerol. Phosphatidylglycerol + H2O <=> 1,2-Diacyl-sn-glycerol + sn-Glycerol 3-phosphate (R02027, EC 3.1.4.3). Catalysed by phospholipase C: AK972_3609.
Phosphatidylglycerol => Cardiolipin. 2 Phosphatidylglycerol <=> Cardiolipin + Glycerol (R07390, EC 2.7.8.-). Catalysed by cardiolipin synthase A/B: AK972_0439, AK972_4581, AK972_5977.
Phosphatidylglycerol => Cardiolipin. Phosphatidylglycerol + Phosphatidylethanolamine <=> Cardiolipin + Ethanolamine (R11062, EC 2.7.8.-). Catalysed by cardiolipin synthase C: AK972_6100.
CDP-diacylglycerol => Phosphatidylcholine. CDP-diacylglycerol + Choline <=> CMP + Phosphatidylcholine (R05794, EC 2.7.8.24). Catalysed by phosphatidylcholine synthase: AK972_2511.

## Other genes on the map
AK972_0129: Phosphoserine phosphatase [K21830; EC 3.1.3.75]

## Compounds on the reference map, across all species
Acyl-CoA; L-Serine; Acetaldehyde; sn-Glycerol 3-phosphate; Glycerone phosphate; Choline; Phosphatidylcholine; Ethanolamine; CDP-diacylglycerol; CDP-choline; Phosphatidylglycerol; Ethanolamine phosphate; Phosphatidylethanolamine; Phosphatidate; CDP-glycerol; CDP-ethanolamine; Choline phosphate; sn-Glycerol 1-phosphate; 1,2-Diacyl-sn-glycerol; sn-Glycero-3-phosphocholine; 1-Acyl-sn-glycerol 3-phosphate; 1-Phosphatidyl-D-myo-inositol; N-Methylethanolamine phosphate; sn-Glycero-3-phosphoethanolamine; Phosphatidyl-N-methylethanolamine; Acetylcholine; Phosphatidylserine; Acylglycerone phosphate; 1-Acylglycerophosphoinositol; L-Serine-phosphoethanolamine; Phosphatidylglycerophosphate; 2-Acyl-sn-glycerol 3-phosphate; 1-Acyl-sn-glycero-3-phosphocholine; 2-Acyl-sn-glycero-3-phosphocholine; Phosphatidyl-N-dimethylethanolamine; 1-Acyl-sn-glycero-3-phosphoethanolamine; 3-(O-Geranylgeranyl)-sn-glycerol 1-phosphate; 2,3-Bis-(O-geranylgeranyl)-sn-glycerol 1-phosphate; 2-Acyl-sn-glycero-3-phosphoethanolamine; 2-Acyl-sn-glycero-3-phosphoserine; Aminoacyl-phosphatidylglycerol; Cardiolipin; Triethanolamine; Diethanolamine; Phosphodimethylethanolamine; CDP-2,3-bis-(O-geranylgeranyl)-sn-glycerol; 1-Acyl-sn-glycero-3-phosphoserine; 1-Acyl-sn-glycero-3-phosphoglycerol; Monolysocardiolipin; Diacylglycerylhomoserine; Diacylglyceryl-N,N,N-trimethylhomoserine; 2,3-Bis-(O-geranylgeranyl)-sn-glycero-1-phospho-L-serine; 2,3-Bis-(O-phytanyl)-sn-glycerol 1-phosphate; Heptaprenylglyceryl phosphate; Heptaprenylglycerol; Diacetylheptaprenylglycerol

## Modules complete in this genome
Phosphatidylethanolamine (PE) biosynthesis, PA => PS => PE (M00093)

## Related pathways
Glycolysis / Gluconeogenesis; Glycine, serine and threonine metabolism; Glycerolipid metabolism; Inositol phosphate metabolism; Pyruvate metabolism
